Selenocompound metabolism - Acanthaster planci (crown-of-thorns starfish)
KEGG pathway aplc00450
Organism: Acanthaster planci (crown-of-thorns starfish) (Eukaryotes > Animals > other Deuterostomes > Echinoderms)
Genes are placed on KEGG's reference pathway by orthology. The organism may not use every step.
Class: Metabolism > Metabolism of other amino acids

[Reactions]
  L-Selenocysteine => L-Alanine + Hydrogen selenide. L-Selenocysteine + Reduced acceptor <=> Hydrogen selenide + L-Alanine + Acceptor (R03599, EC 4.4.1.16). Catalysed by selenocysteine lyase: scly (110986574).
  Hydrogen selenide => Selenophosphoric acid. ATP + Hydrogen selenide + H2O <=> AMP + Selenophosphoric acid + Orthophosphate (R03595, EC 2.7.9.3). Catalysed by selenide, water dikinase: 110988232, 110988239.
  O-Phosphoseryl-tRNA(Sec) + Selenophosphoric acid => L-Selenocysteinyl-tRNA(Sec). O-Phosphoseryl-tRNA(Sec) + Selenophosphoric acid + H2O <=> L-Selenocysteinyl-tRNA(Sec) + 2 Orthophosphate (R08224, EC 2.9.1.2). Catalysed by O-phospho-L-seryl-tRNASec:L-selenocysteinyl-tRNA synthase: sepsecs (110975396).
  Selenate => Adenylyl selenate. ATP + Selenate <=> Diphosphate + Adenylyl selenate (R04929, EC 2.7.7.4). Catalysed by 3'-phosphoadenosine 5'-phosphosulfate synthase: 110977502.
  Se-Methyl-L-selenocysteine => Methaneselenol. Se-Methyl-L-selenocysteine + H2O <=> Pyruvate + Ammonia + Methaneselenol (R09366, EC 4.4.1.1, 4.4.1.13). Catalysed by kynurenine---oxoglutarate transaminase / cysteine-S-conjugate beta-lyase / glutamine---phenylpyruvate transaminase: 110981090; cystathionine gamma-lyase: cth (110977442).
  Se-Methyl-L-selenocysteine => Methylselenopyruvate. Se-Methyl-L-selenocysteine + 4-Methylthio-2-oxobutanoic acid <=> Methylselenopyruvate + L-Methionine (R09373, EC 2.6.1.-). Catalysed by kynurenine---oxoglutarate transaminase / cysteine-S-conjugate beta-lyase / glutamine---phenylpyruvate transaminase: 110981090.
  L-Selenocystathionine => Selenohomocysteine. L-Selenocystathionine + H2O <=> Selenohomocysteine + Ammonia + Pyruvate (R04941, EC 4.4.1.13). Catalysed by kynurenine---oxoglutarate transaminase / cysteine-S-conjugate beta-lyase / glutamine---phenylpyruvate transaminase: 110981090.
  Selenohomocysteine => L-Selenomethionine. Selenohomocysteine + 5-Methyltetrahydropteroyltri-L-glutamate <=> L-Selenomethionine + Tetrahydropteroyltri-L-glutamate (R09365, EC 2.1.1.13). Catalysed by 5-methyltetrahydrofolate--homocysteine methyltransferase: 110979637.
  L-Selenomethionine => Methaneselenol. L-Selenomethionine + H2O <=> Methaneselenol + Ammonia + 2-Oxobutanoate (R04770, EC 4.4.1.1). Catalysed by cystathionine gamma-lyase: cth.
  L-Selenomethionine => Selenomethionyl-tRNA(Met). ATP + L-Selenomethionine + tRNA(Met) <=> AMP + Diphosphate + Selenomethionyl-tRNA(Met) (R04773, EC 6.1.1.10). Catalysed by methionyl-tRNA synthetase: gpr161 (110977930), 110989230.
  Selenite => Hydrogen selenide. Hydrogen selenide + 3 NADP+ + 3 H2O <=> Selenite + 3 NADPH + 5 H+ (R03596, EC 1.8.1.9). Catalysed by thioredoxin reductase (NADPH): 110986941, 110989530.
  L-Seryl-tRNA(Sec) => O-Phosphoseryl-tRNA(Sec). L-Seryl-tRNA(Sec) + ATP <=> O-Phosphoseryl-tRNA(Sec) + ADP (R08223, EC 2.7.1.164). Catalysed by O-phosphoseryl-tRNA(Sec) kinase: pstk (110977115).
  Methylselenic acid => Methaneselenol. 2 NADPH + 2 H+ + Methylselenic acid <=> 2 NADP+ + 2 H2O + Methaneselenol (R09372, EC 1.8.1.9). Catalysed by thioredoxin reductase (NADPH): 110986941, 110989530.
